Nucleotide Metabolism in Amycolatopsis sacchari DSM 44468
Subsystem of EMBL GEMs Amycolatopsis sacchari DSM 44468, a genome-scale metabolic model of Amycolatopsis sacchari DSM 44468. It holds 3 reactions and 3 genes.
The model file names no subsystems; reactions are grouped by the subsystem or pathway that their identifiers have in BiGG, VMH, KEGG or MetaCyc, so a group may be only a fragment of its pathway.

reaction | equation | compartment | EC | gene rule | PMID
Adenylate kinase (Inorganic triphosphate) | AMP + Inorganic triphosphate <=> ADP + Diphosphate | cytosol | 2.7.4.3 | WP_091505011.1 | -
CTP synthase  NH3 | ATP + Ammonium + UTP => ADP + CTP + 2 H+ + Phosphate | cytosol | 6.3.4.2 | WP_091512105.1 | -
5-Methylcytosine aminohydrolase | H+ + H2O + 5-Methylcytosine <=> Ammonium + Thymine | cytosol | 3.5.4.1 | WP_091509070.1 | -

Genes: WP_091505011.1, WP_091512105.1, WP_091509070.1